Organism: Candidatus Phycosocius bacilliformis. Proteins placed by automatic annotation (unreviewed entries).

Sub-pathway: protoheme from protoporphyrin-IX
Step 1 of 1: protoporphyrin ferrochelatase (EC 4.98.1.1); coproporphyrin ferrochelatase (EC 4.99.1.9). Genes: hemH (PbB2_00661, A0A2P2E7H3)
  heme b + 2 H(+) = protoporphyrin IX + Fe(2+) [RHEA:22584]
  Fe-coproporphyrin III + 2 H(+) = coproporphyrin III + Fe(2+) [RHEA:49572]

Pathway: protoheme biosynthesis (porphyrin-containing compound metabolism) in Candidatus Phycosocius bacilliformis.
